Organism: Anthoceros agrestis
Source: MapMan bin assignment (PLAZA 5.0)

Genes assigned to this bin (1):
- AagrBONN_evm.TU.Sc2ySwM_340.422

MapMan bin: RNA processing > mRNA silencing > miRNA pathway > miRNA nuclear export factor (HASTY)
Identifier: 16.9.2.5
Parent bin: RNA processing > mRNA silencing > miRNA pathway
